UDP-alpha-D-glucuronate biosynthesis in Halomonas huangheensis

Class: Nucleotide-sugar biosynthesis. Proteins placed by automatic annotation (unreviewed entries).

Sub-pathway: UDP-alpha-D-glucuronate from UDP-alpha-D-glucose
Step 1 of 1: UDP-glucose 6-dehydrogenase (EC 1.1.1.22). Genes: BJB45_12825 (W1N7Y2), BJB45_18595 (W1NCJ0)
  UDP-alpha-D-glucose + 2 NAD(+) + H2O = UDP-alpha-D-glucuronate + 2 NADH + 3 H(+) [RHEA:23596]
